A KEGG organism pathway
Organism: Corynebacterium flavescens (Prokaryotes > Bacteria > Actinomycetota > Corynebacterium)
Projected from a reference pathway through KEGG orthologs, so not all of it need apply to this organism.

## Reaction sequence 1
Step 1: L-Serine => O-Acetyl-L-serine. L-Serine + Acetyl-CoA <=> O-Acetyl-L-serine + CoA (R00586, EC 2.3.1.30). Catalysed by serine O-acetyltransferase: CFLV_10525.
Step 2: O-Acetyl-L-serine + Hydrogen sulfide => L-Cysteine. O-Acetyl-L-serine + Hydrogen sulfide <=> L-Cysteine + Acetate (R00897, EC 2.5.1.47). Catalysed by cysteine synthase: CFLV_10520.

## Reaction sequence 2 (genes listed for only part of it)
Step 1: Sulfate <=> Adenylyl sulfate. ATP + Sulfate <=> Diphosphate + Adenylyl sulfate (R00529, EC 2.7.7.4). Catalysed by sulfate adenylyltransferase subunit 1: CFLV_11550; sulfate adenylyltransferase subunit 2: CFLV_11555.
Step 2: Adenylyl sulfate => 3'-Phosphoadenylyl sulfate. Reaction R00509. No gene is listed for this step.
Step 3: 3'-Phosphoadenylyl sulfate => Sulfite. Thioredoxin + 3'-Phosphoadenylyl sulfate <=> Thioredoxin disulfide + Sulfite + Adenosine 3',5'-bisphosphate (R02021, EC 1.8.4.8). Catalysed by phosphoadenosine phosphosulfate reductase: CFLV_11560.
Step 4: Sulfite <=> Hydrogen sulfide. Hydrogen sulfide + 6 Oxidized ferredoxin + 3 H2O <=> Sulfite + 6 Reduced ferredoxin + 6 H+ (R00859, EC 1.8.7.1). Catalysed by sulfite reductase (ferredoxin): CFLV_03405.

## Further reactions
  3'-Phosphoadenylyl sulfate => Adenylyl sulfate. 3'-Phosphoadenylyl sulfate + H2O <=> Adenylyl sulfate + Orthophosphate (R00508, EC 3.1.3.7). Catalysed by 3'(2'), 5'-bisphosphate nucleotidase: CFLV_04010; bifunctional oligoribonuclease and PAP phosphatase NrnA: CFLV_07555.
  O-Succinyl-L-homoserine + Hydrogen sulfide => Succinate + L-Homocysteine. O-Succinyl-L-homoserine + Hydrogen sulfide <=> L-Homocysteine + Succinate (R01288, EC 2.5.1.48). Catalysed by cystathionine gamma-synthase: CFLV_09815.
  Thiosulfate => Sulfite. Thiosulfate + Cyanide ion <=> Sulfite + Thiocyanate (R01931, EC 2.8.1.1). Catalysed by thiosulfate/3-mercaptopyruvate sulfurtransferase: CFLV_11440, CFLV_02915.
  L-Homoserine => O-Succinyl-L-homoserine. Succinyl-CoA + L-Homoserine <=> CoA + O-Succinyl-L-homoserine (R01777, EC 2.3.1.46). Catalysed by homoserine O-acetyltransferase/O-succinyltransferase: CFLV_02710.
  Alkanesulfonate => Sulfite. Alkanesulfonate + Reduced FMN + Oxygen <=> Aldehyde + FMN + Sulfite + H2O (R07210, EC 1.14.14.5). Catalysed by FMN reductase: CFLV_06880.
  Methanesulfonic acid => Sulfite. Methanesulfonic acid + Reduced FMN + Oxygen <=> FMN + Sulfite + H2O + Formaldehyde (R10206, EC 1.14.14.34, 1.14.14.5). Catalysed by FMN reductase: CFLV_06880.

This pathway is Sulfur metabolism - Corynebacterium flavescens.
KEGG pathway cfc00920
Class: Metabolism > Energy metabolism

Sulfur is an essential element for life and the metabolism of organic sulfur compounds plays an important role in the global sulfur cycle. Sulfur occurs in various oxidation states ranging from +6 in sulfate to -2 in sulfide (H2S). Sulfate reduction can occur in both an energy consuming assimilatory pathway and an energy producing dissimilatory pathway. The assimilatory pathway, which is found in a wide range of organisms, produces reduced sulfur compounds for the biosynthesis of S-containing amino acids and does not lead to direct excretion of sulfide. In the dissimilatory pathway, which is restricted to obligatory anaerobic bacterial and archaeal lineages, sulfate (or sulfur) is the terminal electron acceptor of the respiratory chain producing large quantities of inorganic sulfide. Both pathways start from the activation of sulfate by reaction with ATP to form adenylyl sulfate (APS). In the assimilatory pathway APS is converted to 3'-phosphoadenylyl sulfate (PAPS) and then reduced to sulfite, and sulfite is further reduced to sulfide by the assimilatory sulfite reductase. In the dissimilatory pathway APS is directly reduced to sulfite, and sulfite is further reduced to sulfide by the dissimilatory sulfite reductase. The capacity for oxidation of sulfur is quite widespread among bacteria and archaea, comprising phototrophs and chemolithoautotrophs. The SOX (sulfur-oxidation) system is a well-known sulfur oxidation pathway and is found in both photosynthetic and non-photosynthetic sulfur-oxidizing bacteria. Green sulfur bacteria and purple sulfur bacteria carry out anoxygenic photosynthesis with reduced sulfur compounds such as sulfide and elemental sulfur, as well as thiosulfate (in some species with the SOX system), as the electron donor for photoautotrophic growth. In some chemolithoautotrophic sulfur oxidizers (such as Thiobacillus denitrificans), it has been suggested that dissimilatory sulfur reduction enzymes operate in the reverse direction, forming a sulfur oxidation pathway from sulfite to APS and then to sulfate.

## Modules complete in this genome
  Cysteine biosynthesis, serine => cysteine (M00021)
